Organism: Oropetium thomaeum
Source: MapMan bin assignment (PLAZA 5.0)

Genes assigned to this bin (2):
- Ot_Chr2_g05765
- Ot_Chr9_gn39359

MapMan bin: Multi-process regulation > ppGpp (hyperphosphorylated guanylate) signalling > bifunctional ppGpp synthetase and hydrolase (RSH)
Identifier: 27.13.2
Parent bin: Multi-process regulation > ppGpp (hyperphosphorylated guanylate) signalling
